# Base excision repair - Halomicronema hongdechloris
KEGG pathway hhg03410
Organism: Halomicronema hongdechloris (Prokaryotes > Bacteria > Cyanobacteriota > Halomicronema)
The steps and any description are KEGG's general ones. This genome's genes are matched to them by orthology.
Only part of this genome's gene assignments is listed here.
Class: Genetic Information Processing > Replication and repair

Base excision repair (BER) is the predominant DNA damage repair pathway for the processing of small base lesions, derived from oxidation and alkylation damages. BER is normally defined as DNA repair initiated by lesion-specific DNA glycosylases and completed by either of the two sub-pathways: short-patch BER where only one nucleotide is replaced and long-patch BER where 2-13 nucleotides are replaced. Each sub-pathway of BER relies on the formation of protein complexes that assemble at the site of the DNA lesion and facilitate repair in a coordinated fashion. This process of complex formation appears to provide an increase in specificity and efficiency to the BER pathway, thereby facilitating the maintenance of genome integrity by preventing the accumulation of highly toxic repair intermediates.

Genes
- xthA (XM38_014770): exodeoxyribonuclease III [K01142; EC 3.1.11.2]
- tag (XM38_047770): DNA-3-methyladenine glycosylase I [K01246; EC 3.2.2.20]
- ligA (XM38_016220): DNA ligase (NAD+) [K01972; EC 6.5.1.2]
- polA (XM38_015730): DNA polymerase I [K02335; EC 2.7.7.7]
- mutY (XM38_020950): A/G-specific adenine glycosylase [K03575; EC 3.2.2.31]
- recJ_1 (XM38_000170): single-stranded-DNA-specific exonuclease [K07462; EC 3.1.-.-]
- recJ_2 (XM38_047840): single-stranded-DNA-specific exonuclease [K07462; EC 3.1.-.-]
- mutM (XM38_008850): formamidopyrimidine-DNA glycosylase [K10563; EC 3.2.2.23, 4.2.99.18]
- nth (XM38_050420): endonuclease III [K10773; EC 3.2.2.-, 4.2.99.18]
